Pathway: Vitamin B6 metabolism - Francisella opportunistica
KEGG pathway foo00750
Organism: Francisella opportunistica (Prokaryotes > Bacteria > other Gammaproteobacteria > Francisella)
Genes are placed on KEGG's reference pathway by orthology. The organism may not use every step.
Class: Metabolism > Metabolism of cofactors and vitamins

## Reactions
2-Oxo-3-hydroxy-4-phosphobutanoate <=> O-Phospho-4-hydroxy-L-threonine. O-Phospho-4-hydroxy-L-threonine + 2-Oxoglutarate <=> 2-Oxo-3-hydroxy-4-phosphobutanoate + L-Glutamate (R05085, EC 2.6.1.52). Catalysed by phosphoserine aminotransferase: CGC45_03830.
O-Phospho-4-hydroxy-L-threonine => 4-Hydroxy-L-threonine. O-Phospho-4-hydroxy-L-threonine + H2O <=> 4-Hydroxy-L-threonine + Orthophosphate (R05086, EC 4.2.3.1). Catalysed by threonine synthase: CGC45_06370.
Pyridoxal => Pyridoxal phosphate. ATP + Pyridoxal <=> ADP + Pyridoxal phosphate (R00174, EC 2.7.1.35). Catalysed by pyridoxine kinase: CGC45_00910.
Pyridoxine => Pyridoxine phosphate. ATP + Pyridoxine <=> ADP + Pyridoxine phosphate (R01909, EC 2.7.1.35). Catalysed by pyridoxine kinase: CGC45_00910.
Pyridoxamine => Pyridoxamine phosphate. ATP + Pyridoxamine <=> ADP + Pyridoxamine phosphate (R02493, EC 2.7.1.35). Catalysed by pyridoxine kinase: CGC45_00910.
